5-phospho-alpha-D-ribose 1-diphosphate biosynthesis in Erithacus rubecula

Class: Metabolic intermediate biosynthesis. Proteins placed by automatic annotation (unreviewed entries).

Sub-pathway: 5-phospho-alpha-D-ribose 1-diphosphate from D-ribose 5-phosphate (route I)
Step 1 of 1: ribose-phosphate diphosphokinase (EC 2.7.6.1). Genes: Prps2 (ERIRUB_R02029, A0A7K7GFF7)
  D-ribose 5-phosphate + ATP = 5-phospho-alpha-D-ribose 1-diphosphate + AMP + H(+) [RHEA:15609]
